Riboflavin metabolism in Thermococcus eurythermalis
Subsystem of KBase model GCF_000769655.1, a genome-scale metabolic model of Thermococcus eurythermalis. It holds 9 reactions and 4 genes.
The model file names no subsystems; reactions are grouped by the subsystem or pathway that their identifiers have in BiGG, VMH, KEGG or MetaCyc, so a group may be only a fragment of its pathway.

1. D-ribulose 5-phosphate formate-lyase (L-3,4-dihydroxybutan-2-one 4-phosphate-forming) (rxn05040_c0), EC 4.1.99.12
   D-Ribulose5-phosphate -> Formate + H+ + 3-4-dihydroxy-2-butanone4-phosphate  (cytosol)
   Genes: TEU_RS09320
   KEGG R07281

2. 5-amino-6-(D-ribitylamino)uracil butanedionetransferase (rxn03080_c0), EC 2.5.1.78
   4--1-D-Ribitylamino-5-aminouracil + 3-4-dihydroxy-2-butanone4-phosphate <-> 2 H2O + Phosphate + H+ + 6-7-Dimethyl-8--1-D-ribityllumazine  (cytosol)
   Genes: ribH [TEU_RS09315]
   KEGG R04457

3. 6,7-Dimethyl-8-(1-D-ribityl)lumazine:6,7-dimethyl-8-(1-D-ribityl)lumazine 2,3-butanediyltransferase (rxn00048_c0), EC 2.5.1.9
   H+ + 2 6-7-Dimethyl-8--1-D-ribityllumazine -> Riboflavin + 4--1-D-Ribitylamino-5-aminouracil  (cytosol)
   Genes: TEU_RS09330
   KEGG R00066

4. ATP:riboflavin 5'-phosphotransferase (rxn00392_c0), EC 2.7.1.26
   ATP + Riboflavin -> ADP + FMN + H+  (cytosol)
   KEGG R00549

5. ATP:FMN adenylyltransferase (rxn00122_c0), EC 2.7.7.2
   ATP + FMN -> PPi + FAD  (cytosol)
   KEGG R00161

6. GTP 7,8-8,9-dihydrolase (diphosphate-forming) (rxn00300_c0), EC 3.5.4.25
   3 H2O + GTP -> PPi + Formate + 3 H+ + 2,5-Diamino-6-(5'-phosphoribosylamino)-4-pyrimidineone  (cytosol)
   Genes: TEU_RS09320
   KEGG R00425

7. 2,5-Diamino-6-hydroxy-4-(5-phosphoribosylamino)-pyrimidine 2-aminohydrolase (rxn02475_c0), EC 3.5.4.26
   H2O + H+ + 2,5-Diamino-6-(5'-phosphoribosylamino)-4-pyrimidineone -> NH3 + 5-Amino-6--5-phosphoribosylaminouracil  (cytosol)
   Genes: ribD [TEU_RS09335]
   KEGG R03459

8. 5-amino-6-(5-phosphoribitylamino)uracil:NADP+ 1'-oxidoreductase (rxn02474_c0), EC 1.1.1.193
   NADP + 5-Amino-6--5-phosphoribitylaminouracil <-> NADPH + H+ + 5-Amino-6--5-phosphoribosylaminouracil  (cytosol)
   Genes: ribD [TEU_RS09335]
   KEGG R03458

9. pyrimidine phosphatase (rxn05039_c0), EC 3.1.3.-, 3.1.3.104
   H2O + 5-Amino-6--5-phosphoribitylaminouracil -> Phosphate + 4--1-D-Ribitylamino-5-aminouracil  (cytosol)
   KEGG R07280